Pathway: Vancomycin resistance - Palleronia sp. LCG004
KEGG pathway plcg01502
Organism: Palleronia sp. LCG004 (Prokaryotes > Bacteria > Alphaproteobacteria > Palleronia)
The steps and any description are KEGG's general ones. This genome's genes are matched to them by orthology.
Class: Human Diseases > Drug resistance: antimicrobial

Vancomycin (VCM) is a glycopeptide antibiotic agent that inhibits the synthesis of peptidolgycan in the production of bacterial cell walls. It is active in most Gram-positive bacteria and acts by binding to the D-Ala-D-Ala C-terminus of pentapeptide, thus blocking the addition of subunits to the peptidoglycan backbone. The resistance to VCM was first described among enterococci in the late 1980s in Europe. Subsequently, vancomycin-resistant enteococci (VRE) have been observed in many countries. The genes encoding resistance are carried on plasmids that can tranfer themselves from cell to cell and on tranponsons that can jump from plamids to the chromosome. Up to now, at least six resistance operon types are characterized, namely VanA, VanB, VanC, VanD, VanE and VanG. The VanA and VanB operons are detected on plasmids or in the chromosome, whereas the rest are found in the chromosome. In addition, Streptomyces, which is non-pathogenic, non-glycopeptide-producing actinomycete, also shows high-level resistance to VCM. In Streptomyces, novel genes (vanK and vanJ) are characterized with no counterparts found in the resistance clusters of pathogenic bacteria. The expression of vancomycin resistance pathway is induced by the VanS-VanR two component system, and D-Ala-D-Lac or D-Ala-D-Ser dipsipeptides are formed in place of D-Ala-D-Ala dipeptide. Thus, VCM cannot bind to pentadepsipeptide[D-Lac] or pentadepsipeptide[D-Ser]. The D-Ala-D-Lac variation shows high levels of resistance to VCM, especially in VanA type, wheras the D-Ala-D-Ser variation shows low levels of resistance. The modified pepidoglycan can interact with cross-linking enzymes (PBPs), thus cell wall is successfully formed.

Genes:
mraY (RVY76_09725): phospho-N-acetylmuramoyl-pentapeptide-transferase [K01000; EC 2.7.8.13]
alr (RVY76_05925): alanine racemase [K01775; EC 5.1.1.1]
RVY76_09690: D-alanine--D-alanine ligase [K01921; EC 6.3.2.4]
murF (RVY76_09730): UDP-N-acetylmuramoyl-tripeptide--D-alanyl-D-alanine ligase [K01929; EC 6.3.2.10]
RVY76_09705: UDP-N-acetylglucosamine--N-acetylmuramyl-(pentapeptide) pyrophosphoryl-undecaprenol N-acetylglucosamine transferase [K02563; EC 2.4.1.227]
